Pathway: D-Amino acid metabolism - Neodiprion pinetum (white pine sawfly)
KEGG pathway npt00470
Organism: Neodiprion pinetum (white pine sawfly) (Eukaryotes > Animals > Insects > Hymenoptera)
Projected from a reference pathway through KEGG orthologs, so not all of it need apply to this organism.
Class: Metabolism > Metabolism of other amino acids

Reactions:
cis-4-Hydroxy-D-proline => 1-Pyrroline-4-hydroxy-2-carboxylate. cis-4-Hydroxy-D-proline + Oxygen <=> 1-Pyrroline-4-hydroxy-2-carboxylate + Hydrogen peroxide (R04221, EC 1.4.3.3). Catalysed by D-amino-acid oxidase: 124221325.
D-Ornithine => 5-Amino-2-oxopentanoic acid. D-Ornithine + H2O + Oxygen <=> 5-Amino-2-oxopentanoic acid + Ammonia + Hydrogen peroxide (R02457, EC 1.4.3.3). Catalysed by D-amino-acid oxidase: 124221325.
D-Arginine => 5-Guanidino-2-oxopentanoate. D-Arginine + H2O + Oxygen <=> 5-Guanidino-2-oxopentanoate + Ammonia + Hydrogen peroxide (R02923, EC 1.4.3.3). Catalysed by D-amino-acid oxidase: 124221325.
D-Aspartate => Oxaloacetate. D-Aspartate + H2O + Oxygen <=> Oxaloacetate + Ammonia + Hydrogen peroxide (R00359, EC 1.4.3.1). Catalysed by D-aspartate oxidase: Daao1 (124211430).
D-Glutamine => D-Glutamate. D-Glutamine + H2O <=> D-Glutamate + Ammonia (R01579, EC 3.5.1.2). Catalysed by glutaminase: GLS (124213063).
D-Proline => 1-Pyrroline-2-carboxylate. D-Proline + Oxygen <=> 1-Pyrroline-2-carboxylate + Hydrogen peroxide (R02894, EC 1.4.3.3). Catalysed by D-amino-acid oxidase: 124221325.
